Glycerolipid metabolism - Alkalilimnicola ehrlichii
KEGG pathway aeh00561
Organism: Alkalilimnicola ehrlichii (Prokaryotes > Bacteria > other Gammaproteobacteria > Alkalilimnicola)
Genes are placed on KEGG's reference pathway by orthology. The organism may not use every step.
Class: Metabolism > Lipid metabolism

[Reactions]
* 1-Acyl-sn-glycerol 3-phosphate => Phosphatidate. Phosphatidate + CoA <=> 1-Acyl-sn-glycerol 3-phosphate + Acyl-CoA (R02241, EC 2.3.1.51). Catalysed by 1-acyl-sn-glycerol-3-phosphate acyltransferase: Mlg_0009.
* Glycerol => sn-Glycerol 3-phosphate. ATP + Glycerol <=> ADP + sn-Glycerol 3-phosphate (R00847, EC 2.7.1.30). Catalysed by glycerol kinase: Mlg_1315.
* Acyl phosphate + sn-Glycerol 3-phosphate => 1-Acyl-sn-glycerol 3-phosphate. Acyl phosphate + sn-Glycerol 3-phosphate <=> 1-Acyl-sn-glycerol 3-phosphate + Orthophosphate (R12241, EC 2.3.1.275). Catalysed by acyl phosphate:glycerol-3-phosphate acyltransferase: Mlg_2521.
* D-Glycerate => 2-Phospho-D-glycerate. D-Glycerate + ATP <=> 2-Phospho-D-glycerate + ADP (R08572, EC 2.7.1.165). Catalysed by glycerate 2-kinase: Mlg_1319.
* Acyl-[acyl-carrier protein] => Acyl phosphate. Acyl-[acyl-carrier protein] + Orthophosphate <=> Acyl phosphate + Acyl-carrier protein (R12240, EC 2.3.1.274). Catalysed by phosphate acyltransferase: Mlg_1424.
